Organism: Physcomitrium patens
Source: MapMan bin assignment (PLAZA 5.0)

Genes assigned to this bin (2):
- LOC112278256 (uncharacterized LOC112278256)
- LOC112283882 (uncharacterized LOC112283882)

MapMan bin: Chromatin organisation > organelle machinery > plastid nucleoid-associated activities > regulatory protein (TCP34)
Identifier: 12.6.2.2
Parent bin: Chromatin organisation > organelle machinery > plastid nucleoid-associated activities
